Organism: Cajanus Cajan
Source: PigeonpeaCyc enzyme list, placed on PMN pathways by enzyme name (computationally predicted pathway/genome database)

Reaction steps:
1. L-glutamine + 2-oxoglutarate + NADH + H+ => 2 L-glutamate + NAD+ (EC 1.4.1.14)
   enzyme: glutamate synthase, encoded by CAJAN_08831.1, CAJAN_04622.1

Genes (2): CAJAN_08831.1, CAJAN_04622.1

The pathway described above is: L-glutamate biosynthesis IV

Identifier: GLUGLNSYN-PWY
Synonyms: L-glutamate biosynthesis from L-glutamine
Pathway class: L-glutamate Biosynthesis
Part of: ammonia assimilation cycle I
Linked pathways: L-glutamine -> L-glutamine biosynthesis I
Evidence in the reference record: author statement, computational

Summary (from the reference record of this pathway):
Glutamate synthase (glutamine-oxoglutarate aminotransferase, GOGAT) is an important enzyme involved in ammonia (nitrogen) assimilation. Arabidopsis, like many other plants, has both NADH-dependent and Ferredoxin-dependent GOGAT (Fd-GOGAT). The ferredoxin-dependent GOGAT is the predominant form found in Arabidopsis (glutamate biosynthesis V).
